One subsystem of AGORA2 Lachnospira pectinoschiza ERR1022352, a genome-scale metabolic model of Lachnospira pectinoschiza ERR1022352, version 2.01: 4 reactions and 1 gene.
Reactions are grouped by the subsystem they have in other AGORA2 strains.

reaction | equation | compartment | EC | gene rule | PMID
a-galactosidase (melibiose) | H2O + Melibiose -> D-Galactose + D-glucose | cytoplasm | 3.2.1.22 | ERR1022352.contigs.RAST.CDS.1306 | -
a-galactosidase (stachyose) | H2O + Stachyose <-> D-Galactose + Raffinose | cytoplasm | 3.2.1.22 | ERR1022352.contigs.RAST.CDS.1306 | -
Raffinose galactohydrolase | H2O + Raffinose -> D-Galactose + Sucrose | cytoplasm | 3.2.1.22 | ERR1022352.contigs.RAST.CDS.1306 | -
Pectin degradation, extracellular | 390 H2O + H+ + pectins -> 390 D-Galacturonate + 195 methanol | extracellular | 3.2.1.15 | - | -

Subsystem: Plant polysaccharide degradation